Erythritol degradation in Roseospira visakhapatnamensis

Class: Carbohydrate metabolism. Proteins placed by automatic annotation (unreviewed entries).

Member: L-erythrulose-1-phosphate isomerase (EC 5.3.1.33). Genes: tpiA (GGD89_003707, A0A7W6WBP9)
  L-erythrulose 1-phosphate = D-erythrulose 4-phosphate [RHEA:49588]
